Atrazine degradation - Naumovozyma castellii
KEGG pathway ncs00791
Organism: Naumovozyma castellii (Eukaryotes > Fungi > Ascomycetes > Saccharomycetes)
Derived from the reference map by orthology, which does not show that the pathway is active here.
Class: Metabolism > Xenobiotics biodegradation and metabolism

[Reactions]
* Urea => Urea-1-carboxylate. ATP + Urea + HCO3- <=> ADP + Orthophosphate + Urea-1-carboxylate (R00774, EC 6.3.4.6). Catalysed by urea carboxylase / allophanate hydrolase: NCAS0B02280 (NCAS_0B02280).
* Urea-1-carboxylate => CO2. Urea-1-carboxylate + H2O <=> 2 CO2 + 2 Ammonia (R00005, EC 3.5.1.54). Catalysed by urea carboxylase / allophanate hydrolase: NCAS0B02280.
